# Pluralibacter gergoviae FDAARGOS_186

Carbohydrate-active enzymes of this genome, by CAZy family (locus or protein name [GenBank protein]).
Taxonomy ID: 61647
Lineage: cellular organisms; Bacteria; Pseudomonadati; Pseudomonadota; Gammaproteobacteria; Enterobacterales; Enterobacteriaceae; Pluralibacter
Glycoside Hydrolases (GH) in 54 proteins; GlycosylTransferases (GT) in 40 proteins; Carbohydrate Esterases (CE) in 4 proteins; Carbohydrate-Binding Modules (CBM) in 9 proteins

GH1
  A8H26_23200 [AVR05400.1]
  A8H26_04385 [AVR01995.1]
  A8H26_25610 [AVR05844.1]
  A8H26_13030 [AVR03534.1]
GH2
  A8H26_25300 (LacZ) [AVR05790.1]
GH3
  A8H26_14955 [AVR06016.1]
  A8H26_17285 [AVR04324.1]
  A8H26_03200 [AVR01781.1]
  A8H26_21625 [AVR05106.1]
GH4
  A8H26_15435 [AVR03984.1]
GH8
  A8H26_02955 [AVR01738.1]
GH13
  A8H26_19830 [AVR04782.1]
  A8H26_16885 (TreY) [AVR04253.1]
  A8H26_02725 [AVR01698.1]
  A8H26_00535 (TreC) [AVR01313.1]
GH15
  A8H26_09135 [AVR02843.1]
GH18
  A8H26_15265 [AVR03952.1]
GH20
  A8H26_00515 [AVR01310.1]
GH23
  A8H26_19085 [AVR04644.1]
  A8H26_00180 [AVR05867.1]
  A8H26_10055 [AVR03008.1]
  A8H26_23530 [AVR05463.1]
  A8H26_08685 [AVR02757.1]
GH23+CBM50+CBM50
  A8H26_09710 [AVR02945.1]
GH24
  A8H26_14170 [AVR03749.1]
  A8H26_23815 [AVR05513.1]
GH28
  A8H26_08375 [AVR02699.1]
GH31
  A8H26_13170 [AVR03561.1]
GH32
  A8H26_00710 [AVR01347.1]
GH36
  A8H26_01315 [AVR01454.1]
  A8H26_03795 [AVR01885.1]
GH37
  A8H26_19075 (TreA) [AVR04643.1]
  A8H26_05045 (TreF) [AVR02120.1]
GH39
  A8H26_21150 (fragment) [AVR05021.1]
GH43
  A8H26_09195 [AVR02854.1]
GH73
  A8H26_07340 (FlgJ) [AVR02531.1]
  A8H26_18020 (fragment) [AVR04460.1]
  A8H26_14825 (FlgJ) [AVR03869.1]
  A8H26_02720 [AVR01697.1]
GH77
  A8H26_05250 [AVR02158.1]
GH88
  A8H26_00420 [AVR01291.1]
GH102
  A8H26_24905 [AVR05717.1]
GH103
  A8H26_24355 [AVR05613.1]
GH105
  A8H26_19520 [AVR04726.1]
  A8H26_13640 [AVR03653.1]
GH154
  A8H26_00430 [AVR01293.1]
GH186
  A8H26_14675 (MdoG) [AVR03842.1]
  A8H26_16170 (MdoD) [AVR04122.1]
GHnc
  A8H26_20700 [AVR04938.1]
  A8H26_14910 [AVR03886.1]
GT1
  A8H26_09310 [AVR02873.1]
GT2
  A8H26_16645 [AVR04211.1]
  A8H26_21160 [AVR05023.1]
  A8H26_14680 [AVR03843.1]
  A8H26_02975 (BcsA) [AVR01742.1]
  A8H26_02925 (BcsA) [AVR01733.1]
GT4
  A8H26_04960 [AVR02103.1]
  A8H26_21175 [AVR05026.1]
  A8H26_21080 [AVR05008.1]
  A8H26_21170 [AVR05025.1]
  A8H26_06650 [AVR02405.1]
  A8H26_18860 (fragment) [AVR06055.1]
  A8H26_21165 [AVR05024.1]
GT5
  A8H26_02145 [AVR01593.1]
GT8
  A8H26_04975 [AVR02106.1]
  A8H26_15575 [AVR04011.1]
  A8H26_04970 [AVR02105.1]
GT9
  A8H26_05000 [AVR02111.1]
  A8H26_04995 [AVR02110.1]
  A8H26_04955 [AVR02102.1]
GT19
  A8H26_09570 [AVR02923.1]
GT20
  A8H26_19655 [AVR04751.1]
GT25
  A8H26_04985 [AVR02108.1]
GT26
  A8H26_03355 [AVR01807.1]
GT28
  A8H26_09090 (MurG) [AVR02834.1]
GT30
  A8H26_04950 [AVR02101.1]
GT35
  A8H26_02140 [AVR01592.1]
  A8H26_05245 [AVR02157.1]
GT51
  A8H26_23340 [AVR05427.1]
  A8H26_09420 (MrcB) [AVR02893.1]
  A8H26_01675 [AVR01519.1]
  A8H26_05345 [AVR02176.1]
GT56
  A8H26_03365 [AVR01809.1]
GT83
  A8H26_16660 [AVR04214.1]
GT119
  A8H26_09085 [AVR02833.1]
  A8H26_11985 [AVR03356.1]
GT120
  A8H26_03360 [AVR01808.1]
GT121
  A8H26_04990 [AVR02109.1]
  A8H26_10960 [AVR03177.1]
GT123
  A8H26_21155 [AVR05022.1]
CE4
  A8H26_09760 (PuuE) [AVR02954.1]
CE8
  A8H26_12710 [AVR03475.1]
CE9
  A8H26_12135 [AVR03379.1]
CE11
  A8H26_09120 (LpxC) [AVR02840.1]
CBM34+GH13
  A8H26_10415 [AVR03073.1]
CBM48+GH13
  A8H26_02160 [AVR01596.1]
  A8H26_02155 [AVR01595.1]
  A8H26_16880 (TreZ) [AVR04252.1]
CBM50
  A8H26_05980 [AVR02290.1]
  A8H26_19420 [AVR04706.1]
  A8H26_25520 [AVR05828.1]
  A8H26_24600 [AVR05660.1]